Propanoate degradation in Thauera humireducens

Class: Organic acid metabolism. Proteins placed by automatic annotation (unreviewed entries).

Member: aconitate hydratase (EC 4.2.1.3); 2-methylisocitrate dehydratase (EC 4.2.1.99). Genes: AC731_003225 (A0A140IE60)
  citrate = D-threo-isocitrate [RHEA:10336]
  (2S,3R)-3-hydroxybutane-1,2,3-tricarboxylate = 2-methyl-cis-aconitate + H2O [RHEA:17941]
